Organism: Halalkalicoccus paucihalophilus. Proteins placed by automatic annotation (unreviewed entries).

Sub-pathway: sulfite from sulfate
Step 2 of 3: adenylyl-sulfate kinase (EC 2.7.1.25). Genes: cysC (HAPAU_33850, A0A151AA78)
  adenosine 5'-phosphosulfate + ATP = 3'-phosphoadenylyl sulfate + ADP + H(+) [RHEA:24152]

Pathway: hydrogen sulfide biosynthesis (sulfur metabolism) in Halalkalicoccus paucihalophilus.
